Pathway: Protein processing in endoplasmic reticulum - Methyloradius palustris
KEGG pathway mpau04141
Organism: Methyloradius palustris (Prokaryotes > Bacteria > Betaproteobacteria > Methyloradius)
Projected from a reference pathway through KEGG orthologs, so not all of it need apply to this organism.
Only part of this genome's gene assignments is listed here.
Class: Genetic Information Processing > Folding, sorting and degradation

The endoplasmic reticulum (ER) is a subcellular organelle where proteins are folded with the help of lumenal chaperones. Newly synthesized peptides enter the ER via the sec61 pore and are glycosylated. Correctly folded proteins are packaged into transport vesicles that shuttle them to the Golgi complex. Misfolded proteins are retained within the ER lumen in complex with molecular chaperones. Proteins that are terminally misfolded bind to BiP and are directed toward degradation through the proteasome in a process called ER-associated degradation (ERAD). Accumulation of misfolded proteins in the ER causes ER stress and activates a signaling pathway called the unfolded protein response (UPR). In certain severe situations, however, the protective mechanisms activated by the UPR are not sufficient to restore normal ER function and cells die by apoptosis.

## Genes
  htpG (ZMTM_18650): molecular chaperone HtpG [K04079]
